Organism: Paraburkholderia fynbosensis. Proteins placed by automatic annotation (unreviewed entries).

Member: glucose-1-phosphate adenylyltransferase (EC 2.7.7.27). Genes: glgC (LMG27177_00494, A0A6J5FHW3)
  alpha-D-glucose 1-phosphate + ATP + H(+) = ADP-alpha-D-glucose + diphosphate [RHEA:12120]
Member: starch synthase (EC 2.4.1.21). Genes: glgA_1 (LMG27177_00495, A0A6J5FDN4), glgA_2 (LMG27177_03438, A0A6J5G841)
  [(1->4)-alpha-D-glucosyl](n) + ADP-alpha-D-glucose = [(1->4)-alpha-D-glucosyl](n+1) + ADP + H(+) [RHEA:18189]
Other members. Genes: glgB_1 (LMG27177_06426, A0A6J5H2J4)

Pathway: glycogen biosynthesis (glycan biosynthesis) in Paraburkholderia fynbosensis.
